Organism: Sulfobacillus harzensis. Proteins placed by automatic annotation (unreviewed entries).

Sub-pathway: (S)-3-hydroxy-3-methylglutaryl-CoA from (R)-mevalonate
Step 1 of 1: hydroxymethylglutaryl-CoA reductase (EC 1.1.1.88). Genes: HIJ39_15155 (A0A7Y0L5N7)
  (R)-mevalonate + 2 NAD(+) + CoA = (3S)-3-hydroxy-3-methylglutaryl-CoA + 2 NADH + 2 H(+) [RHEA:14833]

Pathway: (R)-mevalonate degradation (metabolic intermediate metabolism) in Sulfobacillus harzensis.
